Prostaglandin biosynthesis in Chelydra serpentina

Class: Lipid metabolism. Proteins placed by automatic annotation (unreviewed entries).

Member: prostaglandin-E synthase (EC 5.3.99.3). Genes: ENSCSRG00000004860.1 (A0A8C3RZP1)
  prostaglandin H2 = prostaglandin E2 [RHEA:12893]
  prostaglandin H2 = (12S)-hydroxy-(5Z,8E,10E)-heptadecatrienoate + malonaldehyde [RHEA:48644]
Member. Genes: ENSCSRG00000002754.1 (A0A8C3RSL9)
  (9Z,12Z)-octadecadienoate + AH2 + O2 = (9S)-hydroxy-(10E,12Z)-octadecadienoate + A + H2O [RHEA:75459]
  (9Z,12Z)-octadecadienoate + AH2 + O2 = (9R)-hydroxy-(10E,12Z)-octadecadienoate + A + H2O [RHEA:75447]
  (9Z,12Z)-octadecadienoate + AH2 + O2 = (13S)-hydroxy-(9Z,11E)-octadecadienoate + A + H2O [RHEA:75451]
  (9Z,12Z)-octadecadienoate + AH2 + O2 = (13R)-hydroxy-(9Z,11E)-octadecadienoate + A + H2O [RHEA:75455]
Member. Genes: ENSCSRG00000013143.1 (A0A8C3SNZ3)
  (9Z,12Z)-octadecadienoate + AH2 + O2 = (9S)-hydroxy-(10E,12Z)-octadecadienoate + A + H2O [RHEA:75459]
  (9Z,12Z)-octadecadienoate + AH2 + O2 = (13S)-hydroxy-(9Z,11E)-octadecadienoate + A + H2O [RHEA:75451]
  (9Z,12Z)-octadecadienoate + AH2 + O2 = (13R)-hydroxy-(9Z,11E)-octadecadienoate + A + H2O [RHEA:75455]
  (9Z,12Z)-octadecadienoate + AH2 + O2 = (9R)-hydroxy-(10E,12Z)-octadecadienoate + A + H2O [RHEA:75447]
